MapMan bin: Protein biosynthesis > mRNA quality control > NMD Nonsense-Mediated Decay > SMG1C protein kinase complex > component SMG9
Species: Sorghum bicolor
Database: MapMan bin assignment (PLAZA 5.0)
Identifier: 17.3.2.2.3
Parent bin: Protein biosynthesis > mRNA quality control > NMD Nonsense-Mediated Decay > SMG1C protein kinase complex

Genes assigned to this bin (1):
- LOC8066908 (protein SMG9)
